# Coenzyme metabolism > iron-sulfur cluster assembly machinery > mitochondrial ISC system > assembly phase > glutaredoxin maturation factor (GRXS15)

Organism: Oryza sativa Japonica Group
Source: MapMan bin assignment (MapMan store resource 541)

Genes assigned to this bin (2):
- LOC4327794 (monothiol glutaredoxin-S4, mitochondrial-like)
- LOC4327130 (monothiol glutaredoxin-S1, mitochondrial-like)

Identifier: 7.11.2.1.7
Parent bin: Coenzyme metabolism > iron-sulfur cluster assembly machinery > mitochondrial ISC system > assembly phase
